Organism: Zea mays Il14H
Source: MaizeGDB_E2P2_Il14H E2P2 pathway table (computationally predicted pathway/genome database)

Reactions in order:
1. glyoxylate + L-alanine <=> glycine + pyruvate (EC 2.6.1.44)
   enzyme: alanine--glyoxylate transaminase, encoded by Zm00028ab005730, Zm00028ab016640, Zm00028ab034990, Zm00028ab120640, Zm00028ab298320, Zm00028ab298370, Zm00028ab298430

Genes (7): Zm00028ab005730, Zm00028ab016640, Zm00028ab034990, Zm00028ab120640, Zm00028ab298320, Zm00028ab298370, Zm00028ab298430

This is the pathway glycine biosynthesis III

Identifier: GLYSYN-ALA-PWY
Pathway class: Glycine Biosynthesis
Evidence in the reference record: computational

Summary (from the reference record of this pathway):
General Background

Saccharomyces cerevisiae can biosynthesize glycine via three different pathways.

When the cells are grown with glucose as the carbon source, two alternative pathways operate. In one pathway L-threonine aldolase, encoded by GLY1, produces glycine from L-threonine (which is produced from the glycolytic intermediate oxaloacetate) (see glycine biosynthesis IV). In the other pathway glycine is formed from L-serine (a product of 3-phospho-D-glycerate, another glycolytic intermediate) via two serine hydroxymethyltransferases - a cytosolic enzyme (SHMT2) and a mitochondrial enzyme (SHMT1) (see glycine biosynthesis I). The two isoforms are reported to work in opposite directions, depending on the culture conditions [PMID 9398220].

When the cells are grown with a non-fermentable carbon source, such as ethanol and acetate, glycine is produced from glyoxylate, a product of the glyoxylate cycle, by the enzyme alanine--glyoxylate aminotransferase 1 (see glycine biosynthesis III).

About This Pathway

alanine--glyoxylate aminotransferase 1 is one of three different enzymes used for glycine synthesis in Saccharomyces cerevisiae. This enzyme is active only during growth on non-fermentable carbon sources, and enables Saccharomyces cerevisiae to grow on ethanol as sole carbon source, by alleviating the need for glycolytic intermediates as the precursors for glycine [PMID 14745783].

Alanine--glyoxylate transaminase is widely distributed, and has been documented in archaea, bacteria and eukaryota.
